RNA processing > organelle machinery > pre-mRNA splicing > plastidial RNA splicing
Zoysia japonica ssp. nagirizaki, MapMan bin assignment (PLAZA 5.0)

Identifier: 16.11.4.1
Parent bin: RNA processing > organelle machinery > pre-mRNA splicing
Child terms with annotated genes: RNA processing > organelle machinery > pre-mRNA splicing > plastidial RNA splicing > group-II intron splicing (7); RNA processing > organelle machinery > pre-mRNA splicing > plastidial RNA splicing > splicing factor (CFM2) (1); RNA processing > organelle machinery > pre-mRNA splicing > plastidial RNA splicing > splicing factor (CFM3) (1); RNA processing > organelle machinery > pre-mRNA splicing > plastidial RNA splicing > splicing factor (OTP51) (1)

RNA processing > organelle machinery > pre-mRNA splicing > plastidial RNA splicing > group-II intron splicing (7):
Zjn_sc00013.1.g09110.1.sm.mkhc, Zjn_sc00025.1.g01240.1.am.mk, Zjn_sc00040.1.g02940.1.sm.mk, Zjn_sc00009.1.g08990.1.sm.mk, Zjn_sc00078.1.g00770.1.am.mk, Zjn_sc00022.1.g01850.1.am.mkhc, Zjn_sc00027.1.g01290.1.am.mk

RNA processing > organelle machinery > pre-mRNA splicing > plastidial RNA splicing > splicing factor (CFM2) (1):
Zjn_sc00006.1.g01340.1.sm.mkhc

RNA processing > organelle machinery > pre-mRNA splicing > plastidial RNA splicing > splicing factor (CFM3) (1):
Zjn_sc00096.1.g02090.1.am.mkhc

RNA processing > organelle machinery > pre-mRNA splicing > plastidial RNA splicing > splicing factor (OTP51) (1):
- Zjn_sc00022.1.g04150.1.sm.mk
